Phosphatidylglycerol biosynthesis in Microdochium bolleyi

Class: Phospholipid metabolism. Proteins placed by automatic annotation (unreviewed entries).

Sub-pathway: phosphatidylglycerol from CDP-diacylglycerol
Step 1 of 2: CDP-diacylglycerol--glycerol-3-phosphate 1-phosphatidyltransferase (EC 2.7.8.5). Genes: Micbo1qcDRAFT_183204 (A0A136J8S5)
  a CDP-1,2-diacyl-sn-glycerol + sn-glycerol 3-phosphate = a 1,2-diacyl-sn-glycero-3-phospho-(1'-sn-glycero-3'-phosphate) + CMP + H(+) [RHEA:12593]
